HSP90B1: predicted functional interactions
Reactome functional interaction network. Organism: Homo sapiens.

- HSP90B1 has a predicted functional interaction (classifier score) with AHSA1 (0.94), ANXA5 (0.88), APP (0.91), ATG16L1 (0.91), BRAF (0.91), CALR (0.98), CANX (0.98), CCT2 (0.93), CCT3 (0.92), DNAJB11 (0.92), DNAJC3 (0.95), ECT2 (0.88), EIF2AK3 (0.90), HSP90AA1 (0.94), HSPA5 (0.97), IPO9 (0.88), KIF14 (0.88), KPNA3 (0.89), LRRK2 (0.91), OS9 (0.91), P4HB (0.99), PDIA3 (0.96), PDIA4 (0.97), PDIA6 (0.97), PHAX (0.91), PPIB (0.95), PRNP (0.89), PTGES3 (0.92), RAB7A (0.88), SAR1B (0.88), SEL1L (0.90), SMARCA4 (0.88), SOD1 (0.88), SPTBN1 (0.88), STAT3 (0.88), UBA5 (0.93), USO1 (0.89), VCP (0.92), VPS35 (0.88), YWHAZ (0.88).